Organism: Rattus norvegicus (translated from human by orthology)

Regulation collected from pathway and interaction resources:
1. Prkaa1 (5'-AMP-activated protein kinase catalytic subunit alpha-1) activates [this gene product] [PhosphoSite, SIGNOR, Sparser; PMID 28552616, 28820290, 31750240]
2. A0A8I6A306 activates [this gene product] [ACSN, Wang; PMID 16790548]
3. Signalling regulators without a cited paper, each activates [this gene product]: Sirt3 [Wang]
4. A0A0G2JSI8 regulates transcription of [this gene product] [HTRIdb; PMID 20610535]
5. Sp1 (Transcription factor Sp1) induces transcription of [this gene product] [ENCODE-proximal, TFactS; PMID 11435428]
6. Sp3 induces transcription of [this gene product] [TFactS; PMID 11435428]
7. Srebf1 (Sterol regulatory element-binding protein 1) induces transcription of [this gene product] [ENCODE-proximal, ReMap, TFactS, DoRothEA confidence D; PMID 11435428]
8. Srebf2 induces transcription of [this gene product] [ARACNe-GTEx, ENCODE-proximal, ReMap, TFactS, DoRothEA confidence C; PMID 11435428]
9. Binding partners, no direction known: Upf1 [HPRD, SPIKE; PMID 15231747, 17145710]

Target: Acss2
Identifier: A0A8I6GJ11